AGORA2 Streptococcus parasanguinis ERR2221190: Tyrosine metabolism
Organism: Streptococcus parasanguinis ERR2221190
3 reactions and 3 genes.

- Nicotinamide adenine dinucleotide + Prephenate → 3-(4-hydroxyphenyl)pyruvate + Carbon dioxide + Nicotinamide adenine dinucleotide - reduced in the cytosol. prephenate dehydrogenase (EC 1.3.1.12), encoded by ERR2221190.contigs.RAST.CDS.1706.
- 2-Oxoglutarate + L-tyrosine ⇌ 3-(4-hydroxyphenyl)pyruvate + L-glutamate in the cytosol. Tyrosine Transaminase (EC 2.6.1.1, 2.6.1.5, 2.6.1.57, 2.6.1.9), encoded by ERR2221190.contigs.RAST.CDS.1432 or ERR2221190.contigs.RAST.CDS.982.
- Nicotinamide adenine dinucleotide phosphate + Prephenate → 3-(4-hydroxyphenyl)pyruvate + Carbon dioxide + Nicotinamide adenine dinucleotide phosphate - reduced in the cytosol. PrephenateNADP+ oxidoreductase(decarboxylating) (EC 1.3.1.13), encoded by ERR2221190.contigs.RAST.CDS.1706.

Genes: ERR2221190.contigs.RAST.CDS.1706, ERR2221190.contigs.RAST.CDS.1432, ERR2221190.contigs.RAST.CDS.982